A KEGG organism pathway
Organism: Cohnella candida (Prokaryotes > Bacteria > Bacilli > Cohnella)
Projected from a reference pathway through KEGG orthologs, so not all of it need apply to this organism.

Reaction sequence 1:
(1) L-Methionine => S-Adenosyl-L-methionine. Orthophosphate + Diphosphate + S-Adenosyl-L-methionine <=> ATP + L-Methionine + H2O (R00177, EC 2.5.1.6). Catalysed by S-adenosylmethionine synthetase: EAV92_17235.
(2) S-Adenosyl-L-methionine => S-Adenosylmethioninamine. S-Adenosyl-L-methionine + H+ <=> S-Adenosylmethioninamine + CO2 (R00178, EC 4.1.1.50). Catalysed by S-adenosylmethionine decarboxylase: speD (EAV92_00235), EAV92_12000.
(3) S-Adenosylmethioninamine => 5'-Methylthioadenosine. S-Adenosylmethioninamine + Putrescine <=> 5'-Methylthioadenosine + Spermidine (R01920, EC 2.5.1.16). Catalysed by spermidine synthase: EAV92_20275.
(4) 5'-Methylthioadenosine => 5-Methylthio-D-ribose. 5'-Methylthioadenosine + H2O <=> Adenine + 5-Methylthio-D-ribose (R01401, EC 3.2.2.9). Catalysed by adenosylhomocysteine nucleosidase: EAV92_04355.
(5) 5-Methylthio-D-ribose => S-Methyl-5-thio-D-ribose 1-phosphate. ATP + 5-Methylthio-D-ribose <=> ADP + S-Methyl-5-thio-D-ribose 1-phosphate (R04143, EC 2.7.1.100). Catalysed by 5-methylthioribose kinase: EAV92_12335.
  Alternative to steps 4-5: 5'-Methylthioadenosine => S-Methyl-5-thio-D-ribose 1-phosphate. 5'-Methylthioadenosine + Orthophosphate <=> Adenine + S-Methyl-5-thio-D-ribose 1-phosphate (R01402, EC 2.4.2.28). Catalysed by purine-nucleoside/S-methyl-5'-thioadenosine phosphorylase / adenosine deaminase: pgeF (EAV92_04035).
(6) S-Methyl-5-thio-D-ribose 1-phosphate <=> S-Methyl-5-thio-D-ribulose 1-phosphate (R04420, EC 5.3.1.23). Catalysed by methylthioribose-1-phosphate isomerase: mtnA (EAV92_12340).
(7) S-Methyl-5-thio-D-ribulose 1-phosphate => 2,3-Diketo-5-methylthiopentyl-1-phosphate. S-Methyl-5-thio-D-ribulose 1-phosphate <=> 2,3-Diketo-5-methylthiopentyl-1-phosphate + H2O (R07392, EC 4.2.1.109). Catalysed by methylthioribulose-1-phosphate dehydratase: mtnB (EAV92_08905).
(8) 2,3-Diketo-5-methylthiopentyl-1-phosphate <=> 2-Hydroxy-3-keto-5-methylthiopentenyl-1-phosphate (R07393, EC 5.3.2.5). Catalysed by 2,3-diketo-5-methylthiopentyl-1-phosphate enolase: EAV92_08895.
(9) 2-Hydroxy-3-keto-5-methylthiopentenyl-1-phosphate => 1,2-Dihydroxy-5-(methylthio)pent-1-en-3-one. 2-Hydroxy-3-keto-5-methylthiopentenyl-1-phosphate + H2O <=> 1,2-Dihydroxy-5-(methylthio)pent-1-en-3-one + Orthophosphate (R07394, EC 3.1.3.87). Catalysed by 2-hydroxy-3-keto-5-methylthiopentenyl-1-phosphate phosphatase: EAV92_08900.
(10) 1,2-Dihydroxy-5-(methylthio)pent-1-en-3-one => 4-Methylthio-2-oxobutanoic acid. 1,2-Dihydroxy-5-(methylthio)pent-1-en-3-one + Oxygen <=> 4-Methylthio-2-oxobutanoic acid + Formate (R07364, EC 1.13.11.54). Catalysed by 1,2-dihydroxy-3-keto-5-methylthiopentene dioxygenase: EAV92_08470.
(11) 4-Methylthio-2-oxobutanoic acid <=> L-Methionine. L-Glutamine + 4-Methylthio-2-oxobutanoic acid <=> 2-Oxoglutaramate + L-Methionine (R12507, EC 2.6.1.117). Catalysed by L-glutamine---4-(methylsulfanyl)-2-oxobutanoate aminotransferase: EAV92_08845.

Reaction sequence 2 (genes listed for only part of it):
(1) L-Aspartate => 4-Phospho-L-aspartate. ATP + L-Aspartate <=> ADP + 4-Phospho-L-aspartate (R00480, EC 2.7.2.4). Catalysed by aspartate kinase: dapG (EAV92_05300), EAV92_09860.
(2) 4-Phospho-L-aspartate => L-Aspartate 4-semialdehyde. L-Aspartate 4-semialdehyde + Orthophosphate + NADP+ <=> 4-Phospho-L-aspartate + NADPH + H+ (R02291, EC 1.2.1.11). Catalysed by aspartate-semialdehyde dehydrogenase: EAV92_05295.
(3) L-Aspartate 4-semialdehyde <=> L-Homoserine. L-Homoserine + NAD+ <=> L-Aspartate 4-semialdehyde + NADH + H+ (R01773, EC 1.1.1.3). Catalysed by homoserine dehydrogenase: EAV92_11830. Alternatively: L-Homoserine + NADP+ <=> L-Aspartate 4-semialdehyde + NADPH + H+ (R01775, EC 1.1.1.3). Catalysed by homoserine dehydrogenase: EAV92_11830.
(4) L-Homoserine <=> O-Succinyl-L-homoserine. Succinyl-CoA + L-Homoserine <=> CoA + O-Succinyl-L-homoserine (R01777, EC 2.3.1.46). Catalysed by homoserine O-succinyltransferase/O-acetyltransferase: metA (EAV92_13930).
(5) O-Succinyl-L-homoserine => L-Cystathionine. O-Succinyl-L-homoserine + L-Cysteine <=> L-Cystathionine + Succinate (R03260, EC 2.5.1.48). Catalysed by cystathionine gamma-synthase: EAV92_13925.
(6) From the product of step 3: L-Homoserine => O-Phospho-L-homoserine. ATP + L-Homoserine <=> ADP + O-Phospho-L-homoserine (R01771, EC 2.7.1.39). Catalysed by homoserine kinase: EAV92_11825.
(7) O-Phospho-L-homoserine => L-Cystathionine. Reaction R13363. No gene is listed for this step.
(8) L-Cystathionine => L-Homocysteine. L-Cystathionine + H2O <=> L-Homocysteine + Ammonia + Pyruvate (R01286, EC 4.4.1.13). Catalysed by cysteine-S-conjugate beta-lyase: EAV92_13920.
(9) L-Homocysteine => L-Methionine. 5-Methyltetrahydrofolate + L-Homocysteine <=> Tetrahydrofolate + L-Methionine (R00946, EC 2.1.1.13). Catalysed by 5-methyltetrahydrofolate--homocysteine methyltransferase: metH (EAV92_08465); methionine synthase / methylenetetrahydrofolate reductase (NADH): EAV92_04550. Alternatively: 5-Methyltetrahydropteroyltri-L-glutamate + L-Homocysteine <=> Tetrahydropteroyltri-L-glutamate + L-Methionine (R04405, EC 2.1.1.14). Catalysed by 5-methyltetrahydropteroyltriglutamate--homocysteine methyltransferase: EAV92_18745.

Reaction sequence 3:
(1) L-Serine <=> O-Acetyl-L-serine. L-Serine + Acetyl-CoA <=> O-Acetyl-L-serine + CoA (R00586, EC 2.3.1.30). Catalysed by serine O-acetyltransferase: cysE (EAV92_16760).
(2) O-Acetyl-L-serine + Hydrogen sulfide => L-Cysteine. O-Acetyl-L-serine + Hydrogen sulfide <=> L-Cysteine + Acetate (R00897, EC 2.5.1.47). Catalysed by cysteine synthase: cysK (EAV92_14015), cysK (EAV92_19930).

Further reactions:
  S-Adenosyl-L-homocysteine => S-Ribosyl-L-homocysteine. S-Adenosyl-L-homocysteine + H2O <=> S-Ribosyl-L-homocysteine + Adenine (R00194, EC 3.2.2.9). Catalysed by adenosylhomocysteine nucleosidase: EAV92_04355.
  S-Adenosyl-L-homocysteine => L-Homocysteine. S-Adenosyl-L-homocysteine + H2O <=> Adenosine + L-Homocysteine (R00192, EC 3.13.2.1). Catalysed by adenosylhomocysteinase: EAV92_03925.
  Methanethiol => L-Methionine. O-Acetyl-L-homoserine + Methanethiol <=> L-Methionine + Acetate (R00651, EC 2.5.1.49). Catalysed by O-acetylhomoserine (thiol)-lyase: EAV92_23875.
  5'-Methylthioadenosine => 5'-S-Methyl-5'-thioinosine. 5'-Methylthioadenosine + H2O <=> 5'-S-Methyl-5'-thioinosine + Ammonia (R09660, EC 3.5.4.31). Catalysed by 5-methylthioadenosine/S-adenosylhomocysteine deaminase: EAV92_08960, EAV92_12835.
  1,2-Dihydroxy-5-(methylthio)pent-1-en-3-one => 3-(Methylthio)propanoate. 1,2-Dihydroxy-5-(methylthio)pent-1-en-3-one + Oxygen <=> 3-(Methylthio)propanoate + Formate + CO (R07363, EC 1.13.11.53). Catalysed by 1,2-dihydroxy-3-keto-5-methylthiopentene dioxygenase: EAV92_08470.
  S-Inosyl-L-homocysteine => S-Adenosyl-L-homocysteine. S-Adenosyl-L-homocysteine + H2O <=> S-Inosyl-L-homocysteine + Ammonia (R00193, EC 3.5.4.28). Catalysed by 5-methylthioadenosine/S-adenosylhomocysteine deaminase: EAV92_08960, EAV92_12835.
  L-Homoserine => O-Acetyl-L-homoserine. Acetyl-CoA + L-Homoserine <=> CoA + O-Acetyl-L-homoserine (R01776, EC 2.3.1.31). Catalysed by homoserine O-succinyltransferase/O-acetyltransferase: metA.
  O-Acetyl-L-homoserine => L-Homocysteine. O-Acetyl-L-homoserine + Hydrogen sulfide <=> L-Homocysteine + Acetate (R01287, EC 2.5.1.49). Catalysed by O-acetylhomoserine (thiol)-lyase: EAV92_23875.
  O-Acetyl-L-homoserine => L-Homocysteine. O-Acetyl-L-homoserine + Thiosulfate + Thioredoxin + H+ <=> L-Homocysteine + Sulfite + Thioredoxin disulfide + Acetate (R02026). Catalysed by cystathionine gamma-synthase: EAV92_13925; O-acetylhomoserine (thiol)-lyase: EAV92_23875.
  O-Acetyl-L-homoserine => L-Cystathionine. O-Acetyl-L-homoserine + L-Cysteine <=> L-Cystathionine + Acetate (R03217, EC 2.5.1.48). Catalysed by cystathionine gamma-synthase: EAV92_13925.
  O-Succinyl-L-homoserine => 2-Oxobutanoate. O-Succinyl-L-homoserine + H2O <=> 2-Oxobutanoate + Succinate + Ammonia (R00999, EC 2.5.1.48). Catalysed by cystathionine gamma-synthase: EAV92_13925.
  2-Oxobutanoate <=> (S)-2-Aminobutanoate. (S)-2-Aminobutanoate + 2-Oxoglutarate <=> 2-Oxobutanoate + L-Glutamate (R10991, EC 2.6.1.42). Catalysed by branched-chain amino acid aminotransferase: ilvE (EAV92_11815).
  O-Succinyl-L-homoserine => L-Homocysteine. O-Succinyl-L-homoserine + Hydrogen sulfide <=> L-Homocysteine + Succinate (R01288, EC 2.5.1.48). Catalysed by cystathionine gamma-synthase: EAV92_13925.
  L-Cysteine <=> Pyruvate. L-Cysteine + H2O <=> Hydrogen sulfide + Pyruvate + Ammonia (R00782, EC 4.4.1.13). Catalysed by cysteine-S-conjugate beta-lyase: EAV92_13920.
  Mercaptopyruvate => Pyruvate. Mercaptopyruvate + Thioredoxin <=> Hydrogen sulfide + Pyruvate + Thioredoxin disulfide (R03105, EC 2.8.1.2). Catalysed by thiosulfate/3-mercaptopyruvate sulfurtransferase: EAV92_20700.
  L-Cystine => Thiocysteine. L-Cystine + H2O <=> Pyruvate + Ammonia + Thiocysteine (R02408, EC 4.4.1.13). Catalysed by cysteine-S-conjugate beta-lyase: EAV92_13920.
  O-Phospho-L-serine <=> 3-Phosphonooxypyruvate. O-Phospho-L-serine + 2-Oxoglutarate <=> 3-Phosphonooxypyruvate + L-Glutamate (R04173, EC 2.6.1.52). Catalysed by phosphoserine aminotransferase: serC (EAV92_13730).
  3-Phosphonooxypyruvate <=> 3-Phospho-D-glycerate. 3-Phospho-D-glycerate + NAD+ <=> 3-Phosphonooxypyruvate + NADH + H+ (R01513, EC 1.1.1.95). Catalysed by D-3-phosphoglycerate dehydrogenase / 2-oxoglutarate reductase: EAV92_09375, EAV92_16165.
  O-Phospho-L-serine => L-Cysteine. O-Phospho-L-serine + Hydrogen sulfide <=> L-Cysteine + Orthophosphate (R07274, EC 2.5.1.47). Catalysed by cysteine synthase: cysK.
  (2R)-3-Sulfolactate <=> 3-Sulfopyruvate. (2R)-3-Sulfolactate + NAD+ <=> 3-Sulfopyruvate + NADH + H+ (R07136, EC 1.1.1.37). Catalysed by malate dehydrogenase: mdh (EAV92_02055).

This pathway is Cysteine and methionine metabolism - Cohnella candida.
KEGG pathway coh00270
Class: Metabolism > Amino acid metabolism

Cysteine and methionine are sulfur-containing amino acids. Cysteine is synthesized from serine through different pathways in different organism groups. In bacteria and plants, cysteine is converted from serine (via acetylserine) by transfer of hydrogen sulfide. In animals, methionine-derived homocysteine is used as sulfur source and its condensation product with serine (cystathionine) is converted to cysteine. Cysteine is metabolized to pyruvate in multiple routes. Methionine is an essential amino acid, which animals cannot synthesize. In bacteria and plants, methionine is synthesized from aspartate. S-Adenosylmethionine (SAM), synthesized from methionine and ATP, is a methyl group donor in many important transfer reactions including DNA methylation for regulation of gene expression. SAM may also be used to regenerate methionine in the methionine salvage pathway.

Modules complete in this genome:
  Cysteine biosynthesis, serine => cysteine (M00021)
  Methionine salvage pathway (M00034)
  Methionine biosynthesis, aspartate => homoserine => methionine (M00017)
